MapMan bin: Phytohormone action > signalling peptides > NCRP (non-cysteine-rich-peptide) category > PNP-peptide activity > PNP precursor polypeptide
Species: Eragrostis curvula
Database: MapMan bin assignment (PLAZA 5.0)
Identifier: 11.10.1.12.1
Parent bin: Phytohormone action > signalling peptides > NCRP (non-cysteine-rich-peptide) category > PNP-peptide activity

Genes assigned to this bin (12):
EJB05_53127, EJB05_53124, EJB05_05778, EJB05_53134, EJB05_42032, EJB05_05776, EJB05_05769, EJB05_54103, EJB05_48602, EJB05_53130, EJB05_27111, EJB05_05771
